Organism: Penicillium expansum. Proteins placed by automatic annotation (unreviewed entries).

Sub-pathway: (S)-malate from isocitrate
Step 2 of 2: malate synthase (EC 2.3.3.9). Genes: PEX2_022530 (A0A0A2J275)
  glyoxylate + acetyl-CoA + H2O = (S)-malate + CoA + H(+) [RHEA:18181]

Pathway: glyoxylate cycle (carbohydrate metabolism) in Penicillium expansum.
